S-adenosyl-L-methionine biosynthesis in Xenopus laevis

Class: Amino-acid biosynthesis. Proteins placed by automatic annotation (unreviewed entries).

Sub-pathway: S-adenosyl-L-methionine from L-methionine
Step 1 of 1: methionine adenosyltransferase (EC 2.5.1.6). Genes: m(2)21ab-prov (Q4KLX5), mat2a.L (Q7ZY54), mat2a.S (A0A1L8GRZ7), mat1a.L (A0A8J0TB96), mat1a.S (A0A8J0U1X7)
  L-methionine + ATP + H2O = S-adenosyl-L-methionine + phosphate + diphosphate [RHEA:21080]

Not placed at a step:
Other members. Genes: mat2a.L (A0A8J0PPR6)
